EIF5A hypusination in Perca flavescens

Class: Protein modification. Proteins placed by automatic annotation (unreviewed entries).

Member: deoxyhypusine monooxygenase (EC 1.14.99.29). Genes: DOHH (EPR50_G00095330, A0A484CYW6)
  [eIF5A protein]-deoxyhypusine + AH2 + O2 = [eIF5A protein]-hypusine + A + H2O [RHEA:14101]
